Phosphonate and phosphinate metabolism - Bradyrhizobium diazoefficiens USDA 110
KEGG pathway bja00440
Organism: Bradyrhizobium diazoefficiens USDA 110 (Prokaryotes > Bacteria > Alphaproteobacteria > Bradyrhizobium)
Projected from a reference pathway through KEGG orthologs, so not all of it need apply to this organism.
Class: Metabolism > Metabolism of other amino acids

Reactions:
  Methylphosphonate => alpha-D-Ribose 1-methylphosphonate 5-triphosphate. ATP + Methylphosphonate <=> alpha-D-Ribose 1-methylphosphonate 5-triphosphate + Adenine (R10185, EC 2.7.8.37). Catalysed by alpha-D-ribose 1-methylphosphonate 5-triphosphate synthase subunit PhnL: phnL (blr1226); alpha-D-ribose 1-methylphosphonate 5-triphosphate synthase subunit PhnI: phnI (blr1223); alpha-D-ribose 1-methylphosphonate 5-triphosphate synthase subunit PhnH: phnH (blr1222); alpha-D-ribose 1-methylphosphonate 5-triphosphate synthase subunit PhnG: phnG (blr1221).
  alpha-D-Ribose 1-methylphosphonate 5-triphosphate => alpha-D-Ribose 1-methylphosphonate 5-phosphate. alpha-D-Ribose 1-methylphosphonate 5-triphosphate + H2O <=> alpha-D-Ribose 1-methylphosphonate 5-phosphate + Diphosphate (R10186, EC 3.6.1.63). Catalysed by alpha-D-ribose 1-methylphosphonate 5-triphosphate diphosphatase: phnM (blr1227), phnM (blr7949).
  alpha-D-Ribose 1-methylphosphonate 5-phosphate => Methane + alpha-D-Ribose 1,2-cyclic phosphate 5-phosphate. alpha-D-Ribose 1-methylphosphonate 5-phosphate + S-Adenosyl-L-methionine + Reduced acceptor <=> alpha-D-Ribose 1,2-cyclic phosphate 5-phosphate + Methane + L-Methionine + 5'-Deoxyadenosine + Acceptor (R10204, EC 4.7.1.1). Catalysed by alpha-D-ribose 1-methylphosphonate 5-phosphate C-P lyase: phnJ (blr1224).
  alpha-D-Ribose 1,2-cyclic phosphate 5-phosphate => D-Ribose 1,5-bisphosphate. alpha-D-Ribose 1,2-cyclic phosphate 5-phosphate + H2O <=> D-Ribose 1,5-bisphosphate (R10205, EC 3.1.4.55). Catalysed by phosphoribosyl 1,2-cyclic phosphate phosphodiesterase: bll4514.
  2-Aminoethylphosphonate => Phosphonoacetaldehyde. 2-Aminoethylphosphonate + Pyruvate <=> Phosphonoacetaldehyde + L-Alanine (R04152, EC 2.6.1.37). Catalysed by 2-aminoethylphosphonate-pyruvate transaminase: blr2077.
  2-Aminoethylphosphonate => (2-Amino-1-hydroxyethyl)phosphonate. 2-Aminoethylphosphonate + 2-Oxoglutarate + Oxygen <=> (2-Amino-1-hydroxyethyl)phosphonate + Succinate + CO2 (R10724, EC 1.14.11.46). Catalysed by 2-aminoethylphosphonate dioxygenase: blr2133.
